Organism: Marchantia polymorpha
Source: MapMan bin assignment (MapMan store resource 538)

DNA wrapping (28):
mapoly0102s0026, mapoly0007s0226, mapoly0172s0017, mapoly0117s0022, mapoly0003s0086, mapoly0134s0002, mapoly0053s0016, mapoly0006s0250, mapoly0007s0080, mapoly0028s0075, mapoly0034s0111, mapoly0214s0011, mapoly0123s0001, mapoly0214s0010, mapoly0010s0210, mapoly0214s0009, mapoly0102s0037, mapoly0090s0046, mapoly0002s0112, mapoly0010s0211, mapoly0046s0057, mapoly0172s0018, mapoly0003s0088, mapoly0218s0011, mapoly0010s0212,
mapoly0105s0008, mapoly0036s0142, mapoly0037s0056

DNA bridging (1):
mapoly0035s0095

DNA bending (3):
mapoly0026s0138, mapoly0013s0048, mapoly0043s0128

Modulation (1):
mapoly0067s0068

MapMan bin: Chromatin organisation > chromatin structure
Identifier: 12.1
Parent bin: Chromatin organisation
Child terms with annotated genes: Chromatin organisation > chromatin structure > DNA wrapping (28); Chromatin organisation > chromatin structure > DNA bridging (1); Chromatin organisation > chromatin structure > DNA bending (3); Chromatin organisation > chromatin structure > structure modulation (1)
